A KEGG organism pathway
Organism: Encephalitozoon intestinalis (Eukaryotes > Fungi > Fungi incertae sedis > Microsporidia)
Derived from the reference map by orthology, which does not show that the pathway is active here.
Only part of this genome's gene assignments is listed here.

[Genes]
- Eint_111450: t-SNARE complex subunit syntaxin [K08486]

This pathway is SNARE interactions in vesicular transport - Encephalitozoon intestinalis.
KEGG pathway ein04130
Class: Genetic Information Processing > Folding, sorting and degradation
